Protoheme biosynthesis in Ramlibacter lithotrophicus

Class: Porphyrin-containing compound metabolism. Proteins placed by automatic annotation (unreviewed entries).

Sub-pathway: protoheme from protoporphyrin-IX
Step 1 of 1: protoporphyrin ferrochelatase (EC 4.98.1.1); coproporphyrin ferrochelatase (EC 4.99.1.9). Genes: hemH (RAMLITH_08285, A0A7X6I5X8)
  heme b + 2 H(+) = protoporphyrin IX + Fe(2+) [RHEA:22584]
  Fe-coproporphyrin III + 2 H(+) = coproporphyrin III + Fe(2+) [RHEA:49572]
